Organism: Streptomyces cellostaticus. Proteins placed by automatic annotation (unreviewed entries).

Sub-pathway: L-glutamate 5-semialdehyde from L-glutamate
Step 1 of 2: glutamate 5-kinase (EC 2.7.2.11). Genes: proB (AQI88_34160, A0A101NF11)
  L-glutamate + ATP = L-glutamyl 5-phosphate + ADP [RHEA:14877]
Step 2 of 2: glutamate-5-semialdehyde dehydrogenase (EC 1.2.1.41). Genes: proA (AQI88_34150, A0A117PUE5)
  L-glutamate 5-semialdehyde + phosphate + NADP(+) = L-glutamyl 5-phosphate + NADPH + H(+) [RHEA:19541]

Sub-pathway: L-proline from L-glutamate 5-semialdehyde
Step 1 of 1: pyrroline-5-carboxylate reductase (EC 1.5.1.2). Genes: proC (AQI88_33295, A0A124HBT5)
  L-proline + NADP(+) = (S)-1-pyrroline-5-carboxylate + NADPH + 2 H(+) [RHEA:14109]
  L-proline + NAD(+) = (S)-1-pyrroline-5-carboxylate + NADH + 2 H(+) [RHEA:14105]

Not placed at a step:
Other members. Genes: rocD (AQI88_37825, A0A101NDQ5), rocD (AQI88_11445, A0A101NPF6)

Pathway: L-proline biosynthesis (amino-acid biosynthesis) in Streptomyces cellostaticus.
